Pathway: Porphyrin metabolism - Pseudoalteromonas rubra
KEGG pathway prr00860
Organism: Pseudoalteromonas rubra (Prokaryotes > Bacteria > other Gammaproteobacteria > Pseudoalteromonas)
Projected from a reference pathway through KEGG orthologs, so not all of it need apply to this organism.
Class: Metabolism > Metabolism of cofactors and vitamins

Porphyrins are a group of chemical compounds with the backbone ring structure consisting of four linked pyrrole units. Metal complexes of porphyrins, as well as those of corrinoids with the one-carbon shorter ring structure, play important biological roles. They include iron-containing heme, magnesium-containing chlorophyll, nickel-containing coenzyme F430 and cobalt-containing cobamide (such as vitamin B12 coenzyme) as shown in this map.

Heme biosynthesis, plants and bacteria, glutamate => heme (module M00121, complete in this genome):
(1) L-Glutamate => L-Glutamyl-tRNA(Glu). tRNA(Glu) + L-Glutamate + ATP <=> L-Glutamyl-tRNA(Glu) + Diphosphate + AMP (R05578, EC 6.1.1.17). Catalysed by glutamyl-tRNA synthetase: AT705_15000.
(2) L-Glutamyl-tRNA(Glu) => (S)-4-Amino-5-oxopentanoate. L-Glutamyl-tRNA(Glu) + NADPH + H+ <=> (S)-4-Amino-5-oxopentanoate + tRNA(Glu) + NADP+ (R04109, EC 1.2.1.70). Catalysed by glutamyl-tRNA reductase: hemA (AT705_16325).
(3) (S)-4-Amino-5-oxopentanoate => 5-Aminolevulinate. 5-Aminolevulinate <=> (S)-4-Amino-5-oxopentanoate (R02272, EC 5.4.3.8). Catalysed by glutamate-1-semialdehyde 2,1-aminomutase: AT705_10760, AT705_15860.
(4) 5-Aminolevulinate => Porphobilinogen. 2 5-Aminolevulinate <=> Porphobilinogen + 2 H2O (R00036, EC 4.2.1.24). Catalysed by porphobilinogen synthase: AT705_11475.
(5) Porphobilinogen => Hydroxymethylbilane. 4 Porphobilinogen + H2O <=> Hydroxymethylbilane + 4 Ammonia (R00084, EC 2.5.1.61). Catalysed by hydroxymethylbilane synthase: AT705_12615.
(6) Hydroxymethylbilane => Uroporphyrinogen III. Hydroxymethylbilane <=> Uroporphyrinogen III + H2O (R03165, EC 4.2.1.75). Catalysed by uroporphyrinogen III methyltransferase / synthase: AT705_12620.
(7) Uroporphyrinogen III => Coproporphyrinogen III. Uroporphyrinogen III <=> Coproporphyrinogen III + 4 CO2 (R03197, EC 4.1.1.37). Catalysed by uroporphyrinogen decarboxylase: hemE (AT705_11170).
(8) Coproporphyrinogen III => Protoporphyrinogen IX. Coproporphyrinogen III + Oxygen <=> Protoporphyrinogen IX + 2 CO2 + 2 H2O (R03220, EC 1.3.3.3). Catalysed by coproporphyrinogen III oxidase: AT705_12290. Alternatively: Coproporphyrinogen III + 2 S-Adenosyl-L-methionine <=> Protoporphyrinogen IX + 2 CO2 + 2 L-Methionine + 2 5'-Deoxyadenosine (R06895, EC 1.3.98.3). Catalysed by oxygen-independent coproporphyrinogen III oxidase: AT705_12930.
(9) Protoporphyrinogen IX => Protoporphyrin. Protoporphyrinogen IX + 3 Acceptor <=> Protoporphyrin + 3 Reduced acceptor (R12605, EC 1.3.99.-). Catalysed by protoporphyrinogen IX oxidase: AT705_15870.
(10) Protoporphyrin => Heme. Protoporphyrin + Fe2+ <=> Heme + 2 H+ (R00310, EC 4.98.1.1). Catalysed by protoporphyrin/coproporphyrin ferrochelatase: hemH (AT705_22050).

Cobalamin biosynthesis, cobyrinate a,c-diamide => cobalamin (module M00122, complete in this genome):
(1) Cob(II)yrinate a,c diamide => Adenosyl cobyrinate a,c diamide. 2 ATP + 2 Cob(II)yrinate a,c diamide + [Reduced NADPH---hemoprotein reductase] <=> 2 Triphosphate + 2 Adenosyl cobyrinate a,c diamide + [Oxidized NADPH---hemoprotein reductase] (R12184, EC 2.5.1.17). Catalysed by cob(I)alamin adenosyltransferase: AT705_16005.
(2) Adenosyl cobyrinate a,c diamide => Adenosyl cobyrinate hexaamide. Adenosyl cobyrinate a,c diamide + 4 L-Glutamine + 4 ATP + 4 H2O <=> Adenosyl cobyrinate hexaamide + 4 L-Glutamate + 4 Orthophosphate + 4 ADP (R05225, EC 6.3.5.10). Catalysed by adenosylcobyric acid synthase: AT705_16000.
(3) Adenosyl cobyrinate hexaamide => Adenosyl cobinamide. ATP + Adenosyl cobyrinate hexaamide + (R)-1-Aminopropan-2-ol <=> ADP + Orthophosphate + Adenosyl cobinamide (R07302, EC 6.3.1.10). Catalysed by adenosylcobinamide-phosphate synthase: AT705_09665.
(4) Adenosyl cobinamide => Adenosyl cobinamide phosphate. Adenosyl cobinamide + ATP <=> Adenosyl cobinamide phosphate + ADP (R05221, EC 2.7.1.156). Catalysed by adenosylcobinamide kinase / adenosylcobinamide-phosphate guanylyltransferase: AT705_15995. Alternatively: Adenosyl cobinamide + GTP <=> Adenosyl cobinamide phosphate + GDP (R06558, EC 2.7.1.156). Catalysed by adenosylcobinamide kinase / adenosylcobinamide-phosphate guanylyltransferase: AT705_15995.
- Alternative to steps 3-4: Adenosyl cobyrinate hexaamide => Adenosyl cobinamide phosphate. Adenosyl cobyrinate hexaamide + D-1-Aminopropan-2-ol O-phosphate + ATP <=> Adenosyl cobinamide phosphate + ADP + Orthophosphate (R06529, EC 6.3.1.10). Catalysed by adenosylcobinamide-phosphate synthase: AT705_09665.
(5) Adenosyl cobinamide phosphate => Adenosine-GDP-cobinamide. Adenosyl cobinamide phosphate + GTP <=> Adenosine-GDP-cobinamide + Diphosphate (R05222, EC 2.7.7.62). Catalysed by adenosylcobinamide kinase / adenosylcobinamide-phosphate guanylyltransferase: AT705_15995.
(6) New starting compound: Dimethylbenzimidazole => N1-(5-Phospho-alpha-D-ribosyl)-5,6-dimethylbenzimidazole. Nicotinate D-ribonucleotide + Dimethylbenzimidazole <=> Nicotinate + N1-(5-Phospho-alpha-D-ribosyl)-5,6-dimethylbenzimidazole + H+ (R04148, EC 2.4.2.21). Catalysed by nicotinate-nucleotide--dimethylbenzimidazole phosphoribosyltransferase: AT705_15985.
(7) N1-(5-Phospho-alpha-D-ribosyl)-5,6-dimethylbenzimidazole => alpha-Ribazole. N1-(5-Phospho-alpha-D-ribosyl)-5,6-dimethylbenzimidazole + H2O <=> alpha-Ribazole + Orthophosphate (R04594, EC 3.1.3.73). Catalysed by alpha-ribazole phosphatase: AT705_15970.
(8) Adenosine-GDP-cobinamide + alpha-Ribazole => Cobamide coenzyme. Cobamide coenzyme + GMP <=> Adenosine-GDP-cobinamide + alpha-Ribazole (R05223, EC 2.7.8.26). Catalysed by adenosylcobinamide-GDP ribazoletransferase: AT705_15990.

Siroheme biosynthesis, glutamyl-tRNA => siroheme (module M00846, complete in this genome):
(1) L-Glutamyl-tRNA(Glu) => (S)-4-Amino-5-oxopentanoate. Reaction R04109 (hemA), as in step 2 of module M00121.
(2) (S)-4-Amino-5-oxopentanoate => 5-Aminolevulinate. Reaction R02272 (AT705_10760, AT705_15860), as in step 3 of module M00121.
(3) 5-Aminolevulinate => Porphobilinogen. Reaction R00036 (AT705_11475), as in step 4 of module M00121.
(4) Porphobilinogen => Hydroxymethylbilane. Reaction R00084 (AT705_12615), as in step 5 of module M00121.
(5) Hydroxymethylbilane => Uroporphyrinogen III. Reaction R03165 (AT705_12620), as in step 6 of module M00121.
(6) Uroporphyrinogen III => Precorrin 2. 2 S-Adenosyl-L-methionine + Uroporphyrinogen III <=> 2 S-Adenosyl-L-homocysteine + Precorrin 2 (R03194, EC 2.1.1.107). Catalysed by uroporphyrin-III C-methyltransferase / precorrin-2 dehydrogenase / sirohydrochlorin ferrochelatase: cysG (AT705_13420); uroporphyrinogen III methyltransferase / synthase: AT705_12620.
(7) Precorrin 2 => Sirohydrochlorin. Precorrin 2 + NAD+ <=> Sirohydrochlorin + NADH + H+ (R03947, EC 1.3.1.76). Catalysed by uroporphyrin-III C-methyltransferase / precorrin-2 dehydrogenase / sirohydrochlorin ferrochelatase: cysG.
(8) Sirohydrochlorin => Siroheme. Siroheme + 2 H+ <=> Fe2+ + Sirohydrochlorin (R02864, EC 4.99.1.4). Catalysed by uroporphyrin-III C-methyltransferase / precorrin-2 dehydrogenase / sirohydrochlorin ferrochelatase: cysG.

Further reactions:
- Coproporphyrin III => Fe-coproporphyrin III. Fe-coproporphyrin III + 2 H+ <=> Coproporphyrin III + Fe2+ (R11329, EC 4.99.1.9). Catalysed by protoporphyrin/coproporphyrin ferrochelatase: hemH.
- Cob(I)yrinate a,c diamide => Adenosyl cobyrinate a,c diamide. Cob(I)yrinate a,c diamide + ATP <=> Adenosyl cobyrinate a,c diamide + Triphosphate (R05220, EC 2.5.1.17). Catalysed by cob(I)alamin adenosyltransferase: AT705_16005.
- Uroporphyrinogen I => Coproporphyrinogen I. Uroporphyrinogen I <=> Coproporphyrinogen I + 4 CO2 (R04972, EC 4.1.1.37). Catalysed by uroporphyrinogen decarboxylase: hemE.
- Fe2+ => Fe3+. Oxygen + 4 Fe2+ + 4 H+ <=> 4 Fe3+ + 2 H2O (R00078, EC 1.16.3.1). Catalysed by bacterioferritin: AT705_20535, AT705_20540, AT705_21315, AT705_21320.
- Heme => Heme O. Heme + H2O + trans,trans-Farnesyl diphosphate <=> Heme O + Diphosphate (R07411, EC 2.5.1.141). Catalysed by heme o synthase: AT705_13565.
- Heme O => Heme A. Heme O + H2O + 2 Acceptor <=> Heme A + 2 Reduced acceptor (R07412, EC 1.17.99.9). Catalysed by heme a synthase: AT705_13560.
- Heme => Biliverdin-IX-delta + Fe2+. Heme + 3 Reduced acceptor + 3 Oxygen <=> Biliverdin-IX-delta + CO + Fe2+ + 3 Acceptor + 3 H2O (R11816, EC 1.14.99.58). Catalysed by heme oxygenase (biliverdin-IX-beta and delta-forming): AT705_06255.
- Heme => Biliverdin-IX-beta + Fe2+. Heme + 3 Reduced acceptor + 3 Oxygen <=> Biliverdin-IX-beta + CO + Fe2+ + 3 Acceptor + 3 H2O (R11817, EC 1.14.99.58). Catalysed by heme oxygenase (biliverdin-IX-beta and delta-forming): AT705_06255.
- Cob(I)alamin => Cobamide coenzyme. ATP + Cob(I)alamin <=> Triphosphate + Cobamide coenzyme (R01492, EC 2.5.1.17). Catalysed by cob(I)alamin adenosyltransferase: AT705_16005.
- Cobinamide => Adenosyl cobinamide. ATP + Cobinamide <=> Triphosphate + Adenosyl cobinamide (R07268, EC 2.5.1.17). Catalysed by cob(I)alamin adenosyltransferase: AT705_16005.

Modules complete in this genome:
- Heme biosynthesis, plants and bacteria, glutamate => heme (M00121)
- Cobalamin biosynthesis, cobyrinate a,c-diamide => cobalamin (M00122)
- Siroheme biosynthesis, glutamyl-tRNA => siroheme (M00846)
